# TIE1
Organism: Ovis aries

Ligands in cell-cell communication lists:
1. ANGPT1: listed by ConnectomeDB2025; inferred from the human pair; PMID 11172728, 15851516
2. ANGPT4: listed by ConnectomeDB2025; inferred from the human pair; PMID 10051567, 15851516
3. LECT2: listed by ConnectomeDB2025; inferred from the human pair; PMID 31474362
4. SVEP1: listed by ConnectomeDB2025; inferred from the human pair; PMID 37097004, 37338522